orexin/hypocretin signaling pathway via orexin/hypocretin receptor 2
Ictidomys tridecemlineatus, Rat Genome Database Pathway Ontology annotations

Orexin/hypocretin signaling through receptor 2 couples to Galphaq and the inhibitory Galphai classes of G proteins. Orexin/hypocretin receptor 2 binds both orexin A and B derived from the prepro-orexin precursor.

Identifier: PW:0000586
Parent terms: is a orexin/hypocretin signaling pathway
Evidence codes: ISO sequence orthology

Genes annotated directly (4):
- Gnai1 (G protein subunit alpha i1): ISO PMID:12890892
- Hcrt (hypocretin neuropeptide precursor): ISO PMID:12890892
- Hcrtr2 (hypocretin receptor 2): ISO PMID:12890892
- LOC101971998 (guanine nucleotide-binding protein G(q) subunit alpha): ISO PMID:12890892
